Ribosome 50S subunit in Dietzia timorensis ID05-A0528

Genome GCF_001659785.1 (Actinomycetota); 32 of 33 orthologous groups present.

- RplA, Ribosomal protein L1 (COG0081): BJL86_RS12480 (WP_067477719.1, 240 aa)
- RplB, Ribosomal protein L2 (COG0090): BJL86_RS11990 (WP_067475829.1, 278 aa)
- RplC, Ribosomal protein L3 (COG0087): BJL86_RS12005 (WP_067475821.1, 221 aa)
- RplD, Ribosomal protein L4 (COG0088): BJL86_RS12000 (WP_067475824.1, 229 aa)
- RplE, Ribosomal protein L5 (COG0094): BJL86_RS11925 (WP_067475865.1, 187 aa)
- RplF, Ribosomal protein L6P/L9E (COG0097): BJL86_RS11885 (WP_067475887.1, 178 aa)
- RplI, Ribosomal protein L9 (COG0359): BJL86_RS16235 (WP_067470789.1, 150 aa)
- RplJ, Ribosomal protein L10 (COG0244): BJL86_RS12450 (WP_067477705.1, 172 aa)
- RplK, Ribosomal protein L11 (COG0080): BJL86_RS12485 (WP_067477722.1, 143 aa)
- RplL, Ribosomal protein L7/L12 (COG0222): BJL86_RS12445 (WP_067477702.1, 129 aa), BJL86_RS13885 (WP_198034328.1, 93 aa)
- RplM, Ribosomal protein L13 (COG0102): BJL86_RS04430 (WP_067475174.1, 147 aa)
- RplN, Ribosomal protein L14 (COG0093): BJL86_RS11935 (WP_067475859.1, 122 aa)
- RplO, Ribosomal protein L15 (COG0200): BJL86_RS11865 (WP_067475899.1, 148 aa)
- RplP, Ribosomal protein L16/L10AE (COG0197): BJL86_RS11970 (WP_067475841.1, 138 aa)
- RplQ, Ribosomal protein L17 (COG0203): BJL86_RS11820 (WP_067475921.1, 188 aa)
- RplR, Ribosomal protein L18 (COG0256): BJL86_RS11880 (WP_067475890.1, 133 aa)
- RplS, Ribosomal protein L19 (COG0335): BJL86_RS09250 (WP_067476475.1, 113 aa)
- RplT, Ribosomal protein L20 (COG0292): BJL86_RS07310 (WP_067472956.1, 126 aa)
- RplU, Ribosomal protein L21 (COG0261): BJL86_RS06045 (WP_067471823.1, 101 aa)
- RplV, Ribosomal protein L22 (COG0091): BJL86_RS11980 (WP_067475835.1, 134 aa)
- RplW, Ribosomal protein L23 (COG0089): BJL86_RS11995 (WP_067475826.1, 100 aa)
- RplX, Ribosomal protein L24 (COG0198): BJL86_RS11930 (WP_067475862.1, 104 aa)
- RplY, Ribosomal protein L25 (general stress protein Ctc) (COG1825): BJL86_RS10965 (WP_067473917.1, 228 aa)
- RpmA, Ribosomal protein L27 (COG0211): BJL86_RS06050 (WP_067471826.1, 87 aa)
- RpmB, Ribosomal protein L28 (COG0227): BJL86_RS11365 (WP_067476298.1, 78 aa)
- RpmC, Ribosomal protein L29 (COG0255): BJL86_RS11965 (WP_067475844.1, 75 aa)
- RpmD, Ribosomal protein L30/L7E (COG1841): BJL86_RS11870 (WP_067475896.1, 60 aa)
- RpmE, Ribosomal protein L31 (COG0254): BJL86_RS11360 (WP_067476295.1, 86 aa)
- RpmG, Ribosomal protein L33 (COG0267): BJL86_RS11370 (WP_067476300.1, 54 aa)
- RpmH, Ribosomal protein L34 (COG0230): BJL86_RS16670 (WP_075845195.1, 47 aa)
- RpmI, Ribosomal protein L35 (COG0291): BJL86_RS07305 (WP_067472959.1, 64 aa)
- RpmJ, Ribosomal protein L36 (COG0257): BJL86_RS05475 (WP_003852698.1, 40 aa)
Not found in this genome: RpmF (COG0333)
